Organism: Mus musculus

## Function
May be involved in the biosynthesis of heme A.

## Reactions catalysed
Heme O => Heme A

Enzyme or complex: Cytochrome c oxidase assembly protein COX15 homolog (Cox15, UniProt Q8BJ03)